Organism: Saccharum spontaneum
Source: WildsugarcaneCyc enzyme list, placed on PMN pathways by enzyme name (computationally predicted pathway/genome database)

Reactions in order:
1. (2E,6E)-farnesyl diphosphate => valencene + diphosphate (EC 4.2.3.73)
   enzyme: valencene synthase, encoded by SSPON.05G0021490-1A, SSPON.06G0003840-1A, SSPON.06G0003840-2B, SSPON.06G0003840-3C, SSPON.06G0003840-4D
2. (2E,6E)-farnesyl diphosphate => 7-epi-α-selinene + diphosphate (EC 4.2.3.86)
   no enzyme is linked to this step in the database

Genes (5): SSPON.05G0021490-1A, SSPON.06G0003840-1A, SSPON.06G0003840-2B, SSPON.06G0003840-3C, SSPON.06G0003840-4D

This is the pathway valencene and 7-epi-α-selinene biosynthesis

Identifier: PWY-6291
Synonyms: valencene and 7-epi-α-selinene biosynthesis
Pathway class: Aroma Compound Biosynthesis; Sesquiterpenoid Biosynthesis
Linked pathways: (2E,6E)-farnesyl diphosphate -> trans, trans-farnesyl diphosphate biosynthesis
Expected taxonomic range: cellular organisms
Expected taxonomic range: cellular organisms
References: PMID 15464152, 19359488

Summary (from the reference record of this pathway):
Citrus-based cosmetic products occupy an important place in fragrance related industrial products. One of the main flavor contributing agents is a sesquiterpene called Valencene and it is easily isolated from valencia organes. It is present in a number of plant species.The biosynthesis of this sesquiterpene is facilitated by occurance of the valencene synthase [PMID 15464152]. Valencene has been isolated from fungi also. In grapes anthers have been found to be the floral structures that produce high amounts of sesquiterpens, indicative of their role for pollination via the volatiles of floral scent [PMID 19359488]. This happens during teh prebloom period differeing significantly from flower scent volatiles that are produced during bloom and mainly attributed to other floral parts such as petals, the localization of the TPS and its products in the pollen is a new way of studying the biology of scent formation and its use in the natural biology of pollinator attractant.
